DUMP biosynthesis in Halomonas fontilapidosi

Class: Pyrimidine metabolism. Proteins placed by automatic annotation (unreviewed entries).

Sub-pathway: dUMP from dCTP (dUTP route)
Step 1 of 2: dCTP deaminase (EC 3.5.4.13). Genes: dcd (FHR95_000303, A0A7W5GXU6)
  dCTP + H2O + H(+) = dUTP + NH4(+) [RHEA:22680]
Step 2 of 2: dUTP diphosphatase (EC 3.6.1.23). Genes: dut (FHR95_001431, A0A7W5DJ39)
  dUTP + H2O = dUMP + diphosphate + H(+) [RHEA:10248]
